Organism: Oryza sativa Japonica Group
Source: MapMan bin assignment (MapMan store resource 541)

RNA-directed (RdDM) pathway (42):
- LOC107277010 (histone-lysine N-methyltransferase, H3 lysine-9 specific SUVH1)
- LOC107277180 (protein CHROMATIN REMODELING 35)
- LOC4324438 (protein argonaute 4A-like)
- LOC4324864 (endoribonuclease Dicer homolog 3a-like)
- LOC4325209 (factor of DNA methylation 1)
- LOC4325982 (protein INVOLVED IN DE NOVO 2)
- LOC4326595 (protein INVOLVED IN DE NOVO 2)
- LOC4327359 (histone-lysine N-methyltransferase, H3 lysine-9 specific SUVH1)
- LOC4327777 (protein DEFECTIVE IN MERISTEM SILENCING 3)
- LOC4329065 (factor of DNA methylation 1)
- LOC4329338 (protein MICRORCHIDIA 7)
- LOC4331357 (DNA (cytosine-5)-methyltransferase DRM2-like)
- LOC4335025 (protein argonaute 4B-like)
- LOC4335453 (protein MICRORCHIDIA 7)
- LOC4336092 (probable RNA-dependent RNA polymerase 2)
- LOC4336991 (protein argonaute 2-like)
- LOC4337838 (factor of DNA methylation 1)
- LOC4338262 (ribonuclease 3-like protein 2)
- LOC4339168 (histone-lysine N-methyltransferase, H3 lysine-9 specific SUVH1)
- LOC4340671 (protein CHROMATIN REMODELING 35)
- LOC4341060 (protein SAWADEE HOMEODOMAIN HOMOLOG 2)
- LOC4341065 (protein SAWADEE HOMEODOMAIN HOMOLOG 2)
- LOC4341550 (uncharacterized LOC4341550)
- LOC4343066 (protein CHROMATIN REMODELING 35)
- LOC4343074 (histone-lysine N-methyltransferase family member SUVH2)
- LOC4346807 (protein SAWADEE HOMEODOMAIN HOMOLOG 1)
- LOC4347811 (F-box/kelch-repeat protein At5g42350)
- LOC4348210 (protein MICRORCHIDIA 1)
- LOC4348944 (endoribonuclease Dicer homolog 3b)
- LOC4349095 (uncharacterized LOC4349095)
- LOC4349576 (RNA-directed DNA methylation 4)
- LOC4350865 (histone-lysine N-methyltransferase, H3 lysine-9 specific SUVH3)
- LOC4351292 (RNA-directed DNA methylation 4)
- LOC9267584 (protein CHROMATIN REMODELING 35)
- LOC9268965 (protein MICRORCHIDIA 6)
- LOC9269757 (zinc finger CCCH domain-containing protein 19)
- LOC9270056 (protein MICRORCHIDIA 6)
- LOC_Os05g43060
- LOC_Os06g28060
- LOC_Os07g16224
- LOC_Os07g49210
- LOC_Os08g45130

RNA-independent (25):
LOC4323937, LOC4324025, LOC4324753, LOC4327732, LOC4330100, LOC4330267, LOC4333943, LOC4334435, LOC4336474, LOC4337492, LOC4337533, LOC4338140, LOC4342575, LOC4342857, LOC4345309, LOC4345959, LOC4346396, LOC4347183, LOC4347572, LOC4347954, LOC4349466, LOC4350304, LOC4352121, LOC9266770, LOC_Os03g12570

ROS1-mediated demethylation (10):
- LOC107275971 (uncharacterized LOC107275971)
- LOC4324212 (uncharacterized LOC4324212)
- LOC4328463 (trihelix transcription factor ASR3)
- LOC4329407 (DNA glycosylase/AP lyase ROS1)
- LOC4337062 (uncharacterized LOC4337062)
- LOC4338940 (protein ROS1)
- LOC4338944 (protein ROS1C-like)
- LOC9266087 (DNA glycosylase/AP lyase ROS1)
- LOC9271145 (protein ROS1A-like)
- LOC_Os02g29230

Cytosine reader activities (5):
- LOC112939372 (methyl-CpG-binding domain-containing protein 2-like)
- LOC4338749 (methyl-CpG-binding domain-containing protein 4)
- LOC4352815 (methyl-CpG-binding domain-containing protein 11)
- LOC4338748 (methyl-CpG-binding domain-containing protein 4)
- LOC4347452 (methyl-CpG-binding domain-containing protein 2)

MapMan bin: Chromatin organisation > DNA methylation
Identifier: 12.5
Parent bin: Chromatin organisation
Child terms with annotated genes: Chromatin organisation > DNA methylation > RNA-directed DNA methylation (RdDM) pathway (42); Chromatin organisation > DNA methylation > RNA-independent DNA methylation (25); Chromatin organisation > DNA methylation > ROS1-mediated DNA demethylation (10); Chromatin organisation > DNA methylation > cytosine methylation reader activities (5)
